Menaquinone biosynthesis in Neobacillus bataviensis LMG 21833

Class: Quinol/quinone metabolism. Proteins placed by automatic annotation (unreviewed entries).

Sub-pathway: menaquinol from 1,4-dihydroxy-2-naphthoate
Step 1 of 2: 1,4-dihydroxy-2-naphthoate polyprenyltransferase (EC 2.5.1.74). Genes: menA (BABA_17482, K6DD11)
  an all-trans-polyprenyl diphosphate + 1,4-dihydroxy-2-naphthoate + H(+) = a 2-demethylmenaquinol + CO2 + diphosphate [RHEA:26478]
Step 2 of 2: demethylmenaquinone methyltransferase (EC 2.1.1.163). Genes: menG (BABA_09276, K6E8F2)
  a 2-demethylmenaquinol + S-adenosyl-L-methionine = a menaquinol + S-adenosyl-L-homocysteine + H(+) [RHEA:42640]

Not placed at a step:
Member: o-succinylbenzoate synthase (EC 4.2.1.113). Genes: menC (BABA_15687, K6C633), menC (BABA_17512, K6DCE4), menC (BABA_16107, K6DDL2)
  (1R,6R)-6-hydroxy-2-succinyl-cyclohexa-2,4-diene-1-carboxylate = 2-succinylbenzoate + H2O [RHEA:10196]
Member: o-succinylbenzoate--CoA ligase (EC 6.2.1.26). Genes: menE (BABA_17507, K6DD17)
  2-succinylbenzoate + ATP + CoA = 2-succinylbenzoyl-CoA + AMP + diphosphate [RHEA:17009]
Member: 2-succinyl-5-enolpyruvyl-6-hydroxy-3-cyclohexene-1-carboxylic-acid synthase (EC 2.2.1.9). Genes: menD (BABA_17492, K6C493)
  isochorismate + 2-oxoglutarate + H(+) = 5-enolpyruvoyl-6-hydroxy-2-succinyl-cyclohex-3-ene-1-carboxylate + CO2 [RHEA:25593]
Member: 2-succinyl-6-hydroxy-2,4-cyclohexadiene-1-carboxylate synthase (EC 4.2.99.20). Genes: menH (BABA_17497, K6DYK3)
  5-enolpyruvoyl-6-hydroxy-2-succinyl-cyclohex-3-ene-1-carboxylate = (1R,6R)-6-hydroxy-2-succinyl-cyclohexa-2,4-diene-1-carboxylate + pyruvate [RHEA:25597]
Member: 1,4-dihydroxy-2-naphthoyl-CoA synthase (EC 4.1.3.36). Genes: menB (BABA_17502, K6D0G2), menB (BABA_12660, K6D517)
  2-succinylbenzoyl-CoA + H(+) = 1,4-dihydroxy-2-naphthoyl-CoA + H2O [RHEA:26562]
